Streptomyces sp. YH02
=====================

Carbohydrate-active enzymes of this genome, by CAZy family (locus or protein name [GenBank protein]).
Taxonomy ID: 3256999
Lineage: cellular organisms; Bacteria; Bacillati; Actinomycetota; Actinomycetes; Kitasatosporales; Streptomycetaceae; Streptomyces; unclassified Streptomyces
Glycoside Hydrolases (GH) in 124 proteins; GlycosylTransferases (GT) in 71 proteins; Polysaccharide Lyases (PL) in 12 proteins; Carbohydrate Esterases (CE) in 12 proteins; Auxiliary Activitys (AA) in 4 proteins; Carbohydrate-Binding Modules (CBM) in 74 proteins

GH1 (6): ACHGLA_33610 [XJJ22971.1]; ACHGLA_34530 [XJJ23144.1]; ACHGLA_34160 [XJJ23075.1]; ACHGLA_02180 [XJJ17178.1]; ACHGLA_33635 [XJJ22976.1]; ACHGLA_32595 [XJJ22784.1]
GH2 (1): ACHGLA_32685 [XJJ22801.1]
GH3 (5): ACHGLA_12940 [XJJ19154.1]; ACHGLA_02875 [XJJ17300.1]; ACHGLA_11320 [XJJ18857.1]; ACHGLA_34925 (fragment) [XJJ23900.1]; ACHGLA_24615 [XJJ21309.1]
GH3+CBM6 (2): ACHGLA_04385 [XJJ17576.1]; ACHGLA_04315 [XJJ17564.1]
GH4 (2): ACHGLA_31685 [XJJ22616.1]; ACHGLA_12570 [XJJ19084.1]
GH5 (1): ACHGLA_24790 [XJJ21343.1]
GH6 (4): ACHGLA_13320 [XJJ19222.1]; ACHGLA_25460 [XJJ21472.1]; ACHGLA_02210 [XJJ17184.1]; ACHGLA_02205 [XJJ17183.1]
GH10 (1): ACHGLA_02095 [XJJ17163.1]
GH10+CBM13 (1): ACHGLA_02125 [XJJ17168.1]
GH10+CBM13+GH62 (1): ACHGLA_17220 [XJJ19942.1]
GH12+CBM2 (1): ACHGLA_35160 [XJJ23262.1]
GH13 (5): ACHGLA_10395 [XJJ18686.1]; ACHGLA_25615 (TreS) [XJJ21499.1]; ACHGLA_35680 [XJJ23360.1]; ACHGLA_25620 [XJJ21500.1]; ACHGLA_29195 (TreY) [XJJ22161.1]
GH13+CBM20 (1): ACHGLA_10385 [XJJ18684.1]
GH13+CBM41+CBM41+CBM48+GH13 (1): ACHGLA_10380 (PulA) [XJJ18683.1]
GH15 (4): ACHGLA_08360 [XJJ18309.1]; ACHGLA_08035 [XJJ18250.1]; ACHGLA_03690 [XJJ17448.1]; ACHGLA_03460 [XJJ17406.1]
GH16 (1): ACHGLA_15700 [XJJ19660.1]
GH16+CBM13 (1): ACHGLA_35595 [XJJ23344.1]
GH18 (2): ACHGLA_34440 [XJJ23128.1]; ACHGLA_23830 [XJJ21162.1]
GH18+CBM5 (2): ACHGLA_06215 [XJJ17916.1]; ACHGLA_13260 [XJJ19212.1]
GH20 (4): ACHGLA_22745 [XJJ20956.1]; ACHGLA_13085 [XJJ19182.1]; ACHGLA_13865 [XJJ23698.1]; ACHGLA_35820 [XJJ23386.1]
GH23 (1): ACHGLA_19405 [XJJ23755.1]
GH25 (1): ACHGLA_24930 [XJJ21371.1]
GH26 (1): ACHGLA_14375 [XJJ19414.1]
GH27+CBM13 (1): ACHGLA_04400 [XJJ17578.1]
GH29 (1): ACHGLA_01830 [XJJ17114.1]
GH30 (1): ACHGLA_02100 [XJJ17164.1]
GH30+CBM13 (1): ACHGLA_35645 [XJJ23906.1]
GH31 (2): ACHGLA_05920 [XJJ17861.1]; ACHGLA_04390 (YicI) [XJJ23601.1]
GH31+CBM51 (1): ACHGLA_07315 [XJJ18117.1]
GH33 (1): ACHGLA_04960 [XJJ17684.1]
GH35 (1): ACHGLA_09200 [XJJ18460.1]
GH36 (1): ACHGLA_04345 [XJJ17568.1]
GH42 (2): ACHGLA_04360 [XJJ17571.1]; ACHGLA_32855 [XJJ22833.1]
GH43 (1): ACHGLA_04410 (fragment) [XJJ17580.1]
GH43+CBM91 (2): ACHGLA_32735 [XJJ22811.1]; ACHGLA_04350 [XJJ17569.1]
GH51 (1): ACHGLA_32650 [XJJ22794.1]
GH64 (1): ACHGLA_32190 [XJJ23878.1]
GH74 (1): ACHGLA_04365 [XJJ17572.1]
GH74+CBM2 (1): ACHGLA_13130 [XJJ19190.1]
GH77 (1): ACHGLA_12525 (MalQ) [XJJ19075.1]
GH81 (1): ACHGLA_34180 [XJJ23079.1]
GH84+CBM32 (1): ACHGLA_12535 [XJJ19077.1]
GH89 (1): ACHGLA_03925 [XJJ17493.1]
GH95 (1): ACHGLA_32795 [XJJ22821.1]
GH101+CBM51 (1): ACHGLA_26315 [XJJ21630.1]
GH109 (1): ACHGLA_05050 [XJJ17700.1]
GH114 (1): ACHGLA_34515 [XJJ23141.1]
GH135 (1): ACHGLA_10145 (fragment) [XJJ18638.1]
GH136 (1): ACHGLA_29620 [XJJ22239.1]
GH146+CBMnc (1): ACHGLA_04415 [XJJ17581.1]
GH154 (1): ACHGLA_22295 [XJJ20870.1]
GH171 (1): ACHGLA_07510 [XJJ18151.1]
GH176 (1): ACHGLA_27640 [XJJ21864.1]
GH178 (1): ACHGLA_10920 [XJJ18780.1]
GH184 (2): ACHGLA_30855 [XJJ22465.1]; ACHGLA_24045 [XJJ21204.1]
GHnc (7): ACHGLA_08190 [XJJ18276.1]; ACHGLA_36405 [XJJ23490.1]; ACHGLA_23410 [XJJ21084.1]; ACHGLA_24240 [XJJ21243.1]; ACHGLA_10990 [XJJ18794.1]; ACHGLA_14970 [XJJ19524.1]; ACHGLA_09085 [XJJ18440.1]
GHnc+CBM50 (3): ACHGLA_14550 [XJJ19445.1]; ACHGLA_14555 [XJJ19446.1]; ACHGLA_33220 [XJJ22896.1]
GT1 (7): ACHGLA_31265 [XJJ22541.1]; ACHGLA_02055 [XJJ17156.1]; ACHGLA_35900 [XJJ23401.1]; ACHGLA_31255 [XJJ22539.1]; ACHGLA_04810 [XJJ17654.1]; ACHGLA_02280 (MgT) [XJJ17196.1]; ACHGLA_03765 [XJJ17463.1]
GT2 (25): ACHGLA_15290 [XJJ19583.1]; ACHGLA_18755 [XJJ20222.1]; ACHGLA_33140 [XJJ22884.1]; ACHGLA_12260 [XJJ19027.1]; ACHGLA_24580 [XJJ21303.1]; ACHGLA_12255 [XJJ19026.1]; ACHGLA_12190 [XJJ19014.1]; ACHGLA_12215 [XJJ19018.1]; ACHGLA_14590 [XJJ19453.1]; ACHGLA_07740 [XJJ18195.1]; ACHGLA_14395 [XJJ19418.1]; ACHGLA_07735 [XJJ18194.1]; ACHGLA_14260 [XJJ19393.1]; ACHGLA_34635 [XJJ23164.1]; ACHGLA_25450 [XJJ21470.1]; ACHGLA_22805 [XJJ20968.1]; ACHGLA_15720 [XJJ19664.1]; ACHGLA_12200 [XJJ19016.1]; ACHGLA_03465 [XJJ17407.1]; ACHGLA_15715 [XJJ19663.1]; ACHGLA_04465 [XJJ17590.1]; ACHGLA_24555 [XJJ21298.1]; ACHGLA_06080 [XJJ17891.1]; ACHGLA_15710 [XJJ19662.1]; ACHGLA_27795 [XJJ21893.1]
GT4 (21): ACHGLA_07880 [XJJ18222.1]; ACHGLA_04240 [XJJ17552.1]; ACHGLA_06020 [XJJ17879.1]; ACHGLA_10930 [XJJ18782.1]; ACHGLA_20615 (MshA) [XJJ23767.1]; ACHGLA_34670 [XJJ23170.1]; ACHGLA_10155 (PelF) [XJJ18640.1]; ACHGLA_03480 [XJJ17410.1]; ACHGLA_06600 [XJJ17989.1]; ACHGLA_34710 [XJJ23178.1]; ACHGLA_19735 (MshA) [XJJ20391.1]; ACHGLA_24225 [XJJ21240.1]; ACHGLA_08060 [XJJ18255.1]; ACHGLA_13515 [XJJ19261.1]; ACHGLA_23325 [XJJ21067.1]; ACHGLA_09925 [XJJ18595.1]; ACHGLA_12250 (fragment) [XJJ19025.1]; ACHGLA_03470 [XJJ17408.1]; ACHGLA_06025 [XJJ17880.1]; ACHGLA_23350 [XJJ21072.1]; ACHGLA_12205 (fragment) [XJJ23685.1]
GT20 (1): ACHGLA_20280 [XJJ20492.1]
GT28 (1): ACHGLA_09660 (MurG) [XJJ18544.1]
GT35 (1): ACHGLA_25655 (GlgP) [XJJ21506.1]
GT39 (1): ACHGLA_14990 [XJJ19528.1]
GT51 (3): ACHGLA_16800 [XJJ19863.1]; ACHGLA_23690 [XJJ21136.1]; ACHGLA_18280 [XJJ20136.1]
GT51+GT51 (1): ACHGLA_13560 [XJJ19267.1]
GT81 (1): ACHGLA_20290 [XJJ20494.1]
GT87 (1): ACHGLA_12100 [XJJ18999.1]
GT119 (4): ACHGLA_09665 (FtsW) [XJJ18545.1]; ACHGLA_25010 [XJJ21387.1]; ACHGLA_12285 (RodA) [XJJ19031.1]; ACHGLA_18035 [XJJ20090.1]
GTnc (4): ACHGLA_16820 [XJJ19866.1]; ACHGLA_14200 [XJJ19381.1]; ACHGLA_31960 [XJJ23874.1]; ACHGLA_32460 [XJJ22759.1]
PL1 (2): ACHGLA_32720 [XJJ22808.1]; ACHGLA_34325 [XJJ23106.1]
PL3 (1): ACHGLA_11335 [XJJ18860.1]
PL4 (1): ACHGLA_32705 [XJJ22805.1]
PL6 (1): ACHGLA_01825 [XJJ17113.1]
PL8 (1): ACHGLA_34725 [XJJ23181.1]
PL9 (1): ACHGLA_32710 [XJJ22806.1]
PL11 (1): ACHGLA_35115 [XJJ23254.1]
PL12 (1): ACHGLA_34685 [XJJ23173.1]
PL26 (1): ACHGLA_32675 [XJJ22799.1]
PLnc (1): ACHGLA_19745 [XJJ20393.1]
CE1+CBM13 (1): ACHGLA_04420 [XJJ17582.1]
CE3+CBM13 (1): ACHGLA_04395 [XJJ17577.1]
CE4 (3): ACHGLA_33325 [XJJ22914.1]; ACHGLA_35295 [XJJ23286.1]; ACHGLA_04020 [XJJ17508.1]
CE7 (1): ACHGLA_33005 [XJJ22860.1]
CE8 (1): ACHGLA_32715 [XJJ22807.1]
CE9 (1): ACHGLA_20240 (NagA) [XJJ20484.1]
CE12 (2): ACHGLA_32725 [XJJ22809.1]; ACHGLA_32680 [XJJ22800.1]
CE14 (2): ACHGLA_23975 (MshB) [XJJ21191.1]; ACHGLA_23215 (McA) [XJJ21047.1]
AA10 (3): ACHGLA_24925 [XJJ21370.1]; ACHGLA_13300 [XJJ19219.1]; ACHGLA_07795 [XJJ18205.1]
AA10+CBM2 (1): ACHGLA_35155 [XJJ23261.1]
CBM2+GH18 (2): ACHGLA_13165 [XJJ19196.1]; ACHGLA_25270 [XJJ21436.1]
CBM2+GH48 (1): ACHGLA_32635 [XJJ22791.1]
CBM2+GH5 (1): ACHGLA_32630 [XJJ23883.1]
CBM2+GH6 (1): ACHGLA_32625 [XJJ22790.1]
CBM3+GHnc (2): ACHGLA_35815 [XJJ23385.1]; ACHGLA_02940 [XJJ17310.1]
CBM4+GH9 (1): ACHGLA_35165 [XJJ23263.1]
CBM5+GH19 (1): ACHGLA_16960 [XJJ19892.1]
CBM6 (1): ACHGLA_31590 [XJJ22600.1]
CBM11+GH3 (1): ACHGLA_35640 [XJJ23353.1]
CBM12 (2): ACHGLA_34150 [XJJ23073.1]; ACHGLA_21460 [XJJ20713.1]
CBM13 (6): ACHGLA_31395 [XJJ22565.1]; ACHGLA_01970 [XJJ17140.1]; ACHGLA_23710 [XJJ21140.1]; ACHGLA_31400 [XJJ22566.1]; ACHGLA_31510 [XJJ22587.1]; ACHGLA_33700 [XJJ22988.1]
CBM13+GH62 (2): ACHGLA_02075 [XJJ17160.1]; ACHGLA_04405 [XJJ17579.1]
CBM13+GH74 (1): ACHGLA_17225 [XJJ19943.1]
CBM16+GH18 (2): ACHGLA_26895 [XJJ21730.1]; ACHGLA_23510 [XJJ21103.1]
CBM25+CBM25+GH13 (1): ACHGLA_34080 [XJJ23060.1]
CBM32 (2): ACHGLA_08965 [XJJ18419.1]; ACHGLA_03095 [XJJ17339.1]
CBM32+CBM32+CBM32+GH87 (1): ACHGLA_35660 [XJJ23356.1]
CBM32+CBM32+GH87 (1): ACHGLA_35655 [XJJ23355.1]
CBM32+GH158+CBM32 (1): ACHGLA_33620 [XJJ22973.1]
CBM32+GH55 (1): ACHGLA_33625 [XJJ22974.1]
CBM32+GH8 (1): ACHGLA_12700 [XJJ19109.1]
CBM32+PL31 (1): ACHGLA_12695 [XJJ19108.1]
CBM35 (1): ACHGLA_20230 [XJJ20482.1]
CBM35+GH5 (1): ACHGLA_33930 [XJJ23032.1]
CBM42 (1): ACHGLA_17215 [XJJ19941.1]
CBM48+GH13 (4): ACHGLA_29165 (TreZ) [XJJ22155.1]; ACHGLA_25605 (GlgB) [XJJ21497.1]; ACHGLA_25700 (GlgX) [XJJ21514.1]; ACHGLA_29205 (GlgX) [XJJ22162.1]
CBM50 (2): ACHGLA_32035 [XJJ22683.1]; ACHGLA_07910 [XJJ18228.1]
CBM50+CBM50 (1): ACHGLA_36305 [XJJ23471.1]
CBM50+GHnc (1): ACHGLA_35510 [XJJ23329.1]
CBM61+GH53 (1): ACHGLA_32850 [XJJ22832.1]
CBMnc (3): ACHGLA_19305 [XJJ20313.1]; ACHGLA_21240 [XJJ20671.1]; ACHGLA_00535 [XJJ16894.1]